HL.SW.v1.0.G009273 targets (part 2 of 5)
Humulus lupulus, PlantRegMap

Method: promoter scan with the factor's binding motif, no further support

Genes with the motif in their promoter, continued:
HL.SW.v1.0.G009414, HL.SW.v1.0.G009438, HL.SW.v1.0.G009439, HL.SW.v1.0.G009450, HL.SW.v1.0.G009453, HL.SW.v1.0.G009455, HL.SW.v1.0.G009471, HL.SW.v1.0.G009472, HL.SW.v1.0.G009487, HL.SW.v1.0.G009492, HL.SW.v1.0.G009493, HL.SW.v1.0.G009498, HL.SW.v1.0.G009499, HL.SW.v1.0.G009508, HL.SW.v1.0.G009524, HL.SW.v1.0.G009534, HL.SW.v1.0.G009537, HL.SW.v1.0.G009538, HL.SW.v1.0.G009545, HL.SW.v1.0.G009546, HL.SW.v1.0.G009559, HL.SW.v1.0.G009568, HL.SW.v1.0.G009572, HL.SW.v1.0.G009576, HL.SW.v1.0.G009584,
HL.SW.v1.0.G009602, HL.SW.v1.0.G009609, HL.SW.v1.0.G009626, HL.SW.v1.0.G009657, HL.SW.v1.0.G009660, HL.SW.v1.0.G009662, HL.SW.v1.0.G009663, HL.SW.v1.0.G009672, HL.SW.v1.0.G009675, HL.SW.v1.0.G009689, HL.SW.v1.0.G009695, HL.SW.v1.0.G009699, HL.SW.v1.0.G009701, HL.SW.v1.0.G009711, HL.SW.v1.0.G009712, HL.SW.v1.0.G009718, HL.SW.v1.0.G009722, HL.SW.v1.0.G009732, HL.SW.v1.0.G009733, HL.SW.v1.0.G009735, HL.SW.v1.0.G009739, HL.SW.v1.0.G009743, HL.SW.v1.0.G009745, HL.SW.v1.0.G009748, HL.SW.v1.0.G009756,
HL.SW.v1.0.G009757, HL.SW.v1.0.G009765, HL.SW.v1.0.G009776, HL.SW.v1.0.G009781, HL.SW.v1.0.G009786, HL.SW.v1.0.G009803, HL.SW.v1.0.G009812, HL.SW.v1.0.G009813, HL.SW.v1.0.G009824, HL.SW.v1.0.G009825, HL.SW.v1.0.G009847, HL.SW.v1.0.G009849, HL.SW.v1.0.G009854, HL.SW.v1.0.G009855, HL.SW.v1.0.G009867, HL.SW.v1.0.G009874, HL.SW.v1.0.G009881, HL.SW.v1.0.G009886, HL.SW.v1.0.G009890, HL.SW.v1.0.G009892, HL.SW.v1.0.G009901, HL.SW.v1.0.G009902, HL.SW.v1.0.G009907, HL.SW.v1.0.G009912, HL.SW.v1.0.G009913,
HL.SW.v1.0.G009919, HL.SW.v1.0.G009938, HL.SW.v1.0.G009939, HL.SW.v1.0.G009942, HL.SW.v1.0.G009943, HL.SW.v1.0.G009944, HL.SW.v1.0.G009947, HL.SW.v1.0.G009949, HL.SW.v1.0.G009975, HL.SW.v1.0.G009982, HL.SW.v1.0.G009983, HL.SW.v1.0.G009986, HL.SW.v1.0.G009998, HL.SW.v1.0.G009999, HL.SW.v1.0.G010003, HL.SW.v1.0.G010007, HL.SW.v1.0.G010008, HL.SW.v1.0.G010009, HL.SW.v1.0.G010022, HL.SW.v1.0.G010024, HL.SW.v1.0.G010026, HL.SW.v1.0.G010027, HL.SW.v1.0.G010050, HL.SW.v1.0.G010052, HL.SW.v1.0.G010055,
HL.SW.v1.0.G010065, HL.SW.v1.0.G010069, HL.SW.v1.0.G010072, HL.SW.v1.0.G010076, HL.SW.v1.0.G010086, HL.SW.v1.0.G010088, HL.SW.v1.0.G010103, HL.SW.v1.0.G010107, HL.SW.v1.0.G010108, HL.SW.v1.0.G010110, HL.SW.v1.0.G010119, HL.SW.v1.0.G010121, HL.SW.v1.0.G010153, HL.SW.v1.0.G010155, HL.SW.v1.0.G010157, HL.SW.v1.0.G010177, HL.SW.v1.0.G010180, HL.SW.v1.0.G010181, HL.SW.v1.0.G010184, HL.SW.v1.0.G010197, HL.SW.v1.0.G010204, HL.SW.v1.0.G010205, HL.SW.v1.0.G010207, HL.SW.v1.0.G010232, HL.SW.v1.0.G010237,
HL.SW.v1.0.G010240, HL.SW.v1.0.G010261, HL.SW.v1.0.G010264, HL.SW.v1.0.G010274, HL.SW.v1.0.G010275, HL.SW.v1.0.G010282, HL.SW.v1.0.G010283, HL.SW.v1.0.G010300, HL.SW.v1.0.G010305, HL.SW.v1.0.G010320, HL.SW.v1.0.G010324, HL.SW.v1.0.G010327, HL.SW.v1.0.G010328, HL.SW.v1.0.G010337, HL.SW.v1.0.G010338, HL.SW.v1.0.G010353, HL.SW.v1.0.G010359, HL.SW.v1.0.G010362, HL.SW.v1.0.G010371, HL.SW.v1.0.G010380, HL.SW.v1.0.G010392, HL.SW.v1.0.G010393, HL.SW.v1.0.G010400, HL.SW.v1.0.G010408, HL.SW.v1.0.G010413,
HL.SW.v1.0.G010430, HL.SW.v1.0.G010432, HL.SW.v1.0.G010448, HL.SW.v1.0.G010452, HL.SW.v1.0.G010459, HL.SW.v1.0.G010471, HL.SW.v1.0.G010479, HL.SW.v1.0.G010482, HL.SW.v1.0.G010483, HL.SW.v1.0.G010490, HL.SW.v1.0.G010499, HL.SW.v1.0.G010534, HL.SW.v1.0.G010536, HL.SW.v1.0.G010538, HL.SW.v1.0.G010545, HL.SW.v1.0.G010552, HL.SW.v1.0.G010555, HL.SW.v1.0.G010568, HL.SW.v1.0.G010581, HL.SW.v1.0.G010594, HL.SW.v1.0.G010598, HL.SW.v1.0.G010612, HL.SW.v1.0.G010614, HL.SW.v1.0.G010615, HL.SW.v1.0.G010627,
HL.SW.v1.0.G010642, HL.SW.v1.0.G010644, HL.SW.v1.0.G010653, HL.SW.v1.0.G010654, HL.SW.v1.0.G010658, HL.SW.v1.0.G010659, HL.SW.v1.0.G010665, HL.SW.v1.0.G010668, HL.SW.v1.0.G010677, HL.SW.v1.0.G010704, HL.SW.v1.0.G010720, HL.SW.v1.0.G010739, HL.SW.v1.0.G010740, HL.SW.v1.0.G010750, HL.SW.v1.0.G010751, HL.SW.v1.0.G010785, HL.SW.v1.0.G010793, HL.SW.v1.0.G010796, HL.SW.v1.0.G010828, HL.SW.v1.0.G010833, HL.SW.v1.0.G010835, HL.SW.v1.0.G010838, HL.SW.v1.0.G010846, HL.SW.v1.0.G010850, HL.SW.v1.0.G010852,
HL.SW.v1.0.G010853, HL.SW.v1.0.G010860, HL.SW.v1.0.G010884, HL.SW.v1.0.G010885, HL.SW.v1.0.G010946, HL.SW.v1.0.G010953, HL.SW.v1.0.G010965, HL.SW.v1.0.G010978, HL.SW.v1.0.G010981, HL.SW.v1.0.G010989, HL.SW.v1.0.G011003, HL.SW.v1.0.G011034, HL.SW.v1.0.G011035, HL.SW.v1.0.G011038, HL.SW.v1.0.G011045, HL.SW.v1.0.G011048, HL.SW.v1.0.G011063, HL.SW.v1.0.G011068, HL.SW.v1.0.G011070, HL.SW.v1.0.G011081, HL.SW.v1.0.G011082, HL.SW.v1.0.G011085, HL.SW.v1.0.G011087, HL.SW.v1.0.G011093, HL.SW.v1.0.G011096,
HL.SW.v1.0.G011097, HL.SW.v1.0.G011128, HL.SW.v1.0.G011137, HL.SW.v1.0.G011141, HL.SW.v1.0.G011174, HL.SW.v1.0.G011175, HL.SW.v1.0.G011176, HL.SW.v1.0.G011182, HL.SW.v1.0.G011191, HL.SW.v1.0.G011194, HL.SW.v1.0.G011195, HL.SW.v1.0.G011206, HL.SW.v1.0.G011210, HL.SW.v1.0.G011212, HL.SW.v1.0.G011222, HL.SW.v1.0.G011225, HL.SW.v1.0.G011227, HL.SW.v1.0.G011228, HL.SW.v1.0.G011231, HL.SW.v1.0.G011243, HL.SW.v1.0.G011249, HL.SW.v1.0.G011250, HL.SW.v1.0.G011251, HL.SW.v1.0.G011253, HL.SW.v1.0.G011270,
HL.SW.v1.0.G011277, HL.SW.v1.0.G011278, HL.SW.v1.0.G011279, HL.SW.v1.0.G011283, HL.SW.v1.0.G011292, HL.SW.v1.0.G011296, HL.SW.v1.0.G011311, HL.SW.v1.0.G011312, HL.SW.v1.0.G011314, HL.SW.v1.0.G011318, HL.SW.v1.0.G011319, HL.SW.v1.0.G011338, HL.SW.v1.0.G011354, HL.SW.v1.0.G011355, HL.SW.v1.0.G011362, HL.SW.v1.0.G011367, HL.SW.v1.0.G011400, HL.SW.v1.0.G011401, HL.SW.v1.0.G011403, HL.SW.v1.0.G011407, HL.SW.v1.0.G011409, HL.SW.v1.0.G011415, HL.SW.v1.0.G011422, HL.SW.v1.0.G011425, HL.SW.v1.0.G011426,
HL.SW.v1.0.G011435, HL.SW.v1.0.G011436, HL.SW.v1.0.G011437, HL.SW.v1.0.G011445, HL.SW.v1.0.G011454, HL.SW.v1.0.G011459, HL.SW.v1.0.G011465, HL.SW.v1.0.G011477, HL.SW.v1.0.G011493, HL.SW.v1.0.G011496, HL.SW.v1.0.G011501, HL.SW.v1.0.G011503, HL.SW.v1.0.G011511, HL.SW.v1.0.G011515, HL.SW.v1.0.G011518, HL.SW.v1.0.G011520, HL.SW.v1.0.G011528, HL.SW.v1.0.G011540, HL.SW.v1.0.G011541, HL.SW.v1.0.G011552, HL.SW.v1.0.G011553, HL.SW.v1.0.G011554, HL.SW.v1.0.G011560, HL.SW.v1.0.G011563, HL.SW.v1.0.G011567,
HL.SW.v1.0.G011578, HL.SW.v1.0.G011586, HL.SW.v1.0.G011593, HL.SW.v1.0.G011595, HL.SW.v1.0.G011598, HL.SW.v1.0.G011599, HL.SW.v1.0.G011607, HL.SW.v1.0.G011623, HL.SW.v1.0.G011627, HL.SW.v1.0.G011631, HL.SW.v1.0.G011673, HL.SW.v1.0.G011708, HL.SW.v1.0.G011713, HL.SW.v1.0.G011719, HL.SW.v1.0.G011733, HL.SW.v1.0.G011741, HL.SW.v1.0.G011750, HL.SW.v1.0.G011755, HL.SW.v1.0.G011763, HL.SW.v1.0.G011772, HL.SW.v1.0.G011774, HL.SW.v1.0.G011785, HL.SW.v1.0.G011787, HL.SW.v1.0.G011807, HL.SW.v1.0.G011809,
HL.SW.v1.0.G011816, HL.SW.v1.0.G011824, HL.SW.v1.0.G011828, HL.SW.v1.0.G011844, HL.SW.v1.0.G011845, HL.SW.v1.0.G011848, HL.SW.v1.0.G011855, HL.SW.v1.0.G011862, HL.SW.v1.0.G011870, HL.SW.v1.0.G011881, HL.SW.v1.0.G011883, HL.SW.v1.0.G011887, HL.SW.v1.0.G011894, HL.SW.v1.0.G011895, HL.SW.v1.0.G011902, HL.SW.v1.0.G011907, HL.SW.v1.0.G011913, HL.SW.v1.0.G011925, HL.SW.v1.0.G011931, HL.SW.v1.0.G011934, HL.SW.v1.0.G011943, HL.SW.v1.0.G011944, HL.SW.v1.0.G011946, HL.SW.v1.0.G011951, HL.SW.v1.0.G011953,
HL.SW.v1.0.G011960, HL.SW.v1.0.G011966, HL.SW.v1.0.G011972, HL.SW.v1.0.G011977, HL.SW.v1.0.G011987, HL.SW.v1.0.G011993, HL.SW.v1.0.G011995, HL.SW.v1.0.G011996, HL.SW.v1.0.G011997, HL.SW.v1.0.G012010, HL.SW.v1.0.G012019, HL.SW.v1.0.G012029, HL.SW.v1.0.G012051, HL.SW.v1.0.G012053, HL.SW.v1.0.G012057, HL.SW.v1.0.G012065, HL.SW.v1.0.G012067, HL.SW.v1.0.G012079, HL.SW.v1.0.G012081, HL.SW.v1.0.G012084, HL.SW.v1.0.G012088, HL.SW.v1.0.G012108, HL.SW.v1.0.G012119, HL.SW.v1.0.G012128, HL.SW.v1.0.G012129,
HL.SW.v1.0.G012134, HL.SW.v1.0.G012139, HL.SW.v1.0.G012148, HL.SW.v1.0.G012158, HL.SW.v1.0.G012170, HL.SW.v1.0.G012180, HL.SW.v1.0.G012181, HL.SW.v1.0.G012189, HL.SW.v1.0.G012192, HL.SW.v1.0.G012200, HL.SW.v1.0.G012221, HL.SW.v1.0.G012231, HL.SW.v1.0.G012244, HL.SW.v1.0.G012245, HL.SW.v1.0.G012249, HL.SW.v1.0.G012250, HL.SW.v1.0.G012257, HL.SW.v1.0.G012259, HL.SW.v1.0.G012261, HL.SW.v1.0.G012295, HL.SW.v1.0.G012338, HL.SW.v1.0.G012341, HL.SW.v1.0.G012342, HL.SW.v1.0.G012347, HL.SW.v1.0.G012360,
HL.SW.v1.0.G012364, HL.SW.v1.0.G012368, HL.SW.v1.0.G012372, HL.SW.v1.0.G012386, HL.SW.v1.0.G012398, HL.SW.v1.0.G012402, HL.SW.v1.0.G012406, HL.SW.v1.0.G012410, HL.SW.v1.0.G012411, HL.SW.v1.0.G012429, HL.SW.v1.0.G012433, HL.SW.v1.0.G012434, HL.SW.v1.0.G012442, HL.SW.v1.0.G012451, HL.SW.v1.0.G012453, HL.SW.v1.0.G012474, HL.SW.v1.0.G012484, HL.SW.v1.0.G012486, HL.SW.v1.0.G012509, HL.SW.v1.0.G012521, HL.SW.v1.0.G012523, HL.SW.v1.0.G012525, HL.SW.v1.0.G012531, HL.SW.v1.0.G012532, HL.SW.v1.0.G012535,
HL.SW.v1.0.G012536, HL.SW.v1.0.G012541, HL.SW.v1.0.G012551, HL.SW.v1.0.G012561, HL.SW.v1.0.G012563, HL.SW.v1.0.G012565, HL.SW.v1.0.G012566, HL.SW.v1.0.G012574, HL.SW.v1.0.G012583, HL.SW.v1.0.G012584, HL.SW.v1.0.G012598, HL.SW.v1.0.G012605, HL.SW.v1.0.G012617, HL.SW.v1.0.G012636, HL.SW.v1.0.G012644, HL.SW.v1.0.G012656, HL.SW.v1.0.G012661, HL.SW.v1.0.G012663, HL.SW.v1.0.G012665, HL.SW.v1.0.G012666, HL.SW.v1.0.G012676, HL.SW.v1.0.G012679, HL.SW.v1.0.G012688, HL.SW.v1.0.G012699, HL.SW.v1.0.G012714,
HL.SW.v1.0.G012724, HL.SW.v1.0.G012725, HL.SW.v1.0.G012726, HL.SW.v1.0.G012732, HL.SW.v1.0.G012736, HL.SW.v1.0.G012738, HL.SW.v1.0.G012744, HL.SW.v1.0.G012749, HL.SW.v1.0.G012753, HL.SW.v1.0.G012759, HL.SW.v1.0.G012762, HL.SW.v1.0.G012766, HL.SW.v1.0.G012785, HL.SW.v1.0.G012802, HL.SW.v1.0.G012807, HL.SW.v1.0.G012809, HL.SW.v1.0.G012835, HL.SW.v1.0.G012838, HL.SW.v1.0.G012842, HL.SW.v1.0.G012845, HL.SW.v1.0.G012849, HL.SW.v1.0.G012853, HL.SW.v1.0.G012857, HL.SW.v1.0.G012860, HL.SW.v1.0.G012861,
HL.SW.v1.0.G012865, HL.SW.v1.0.G012891, HL.SW.v1.0.G012903, HL.SW.v1.0.G012904, HL.SW.v1.0.G012905, HL.SW.v1.0.G012930, HL.SW.v1.0.G012931, HL.SW.v1.0.G012936, HL.SW.v1.0.G012941, HL.SW.v1.0.G012949, HL.SW.v1.0.G012950, HL.SW.v1.0.G012951, HL.SW.v1.0.G012976, HL.SW.v1.0.G012979, HL.SW.v1.0.G012983, HL.SW.v1.0.G012989, HL.SW.v1.0.G012999, HL.SW.v1.0.G013012, HL.SW.v1.0.G013018, HL.SW.v1.0.G013024, HL.SW.v1.0.G013027, HL.SW.v1.0.G013044, HL.SW.v1.0.G013047, HL.SW.v1.0.G013052, HL.SW.v1.0.G013054,
HL.SW.v1.0.G013055, HL.SW.v1.0.G013066, HL.SW.v1.0.G013068, HL.SW.v1.0.G013099, HL.SW.v1.0.G013100, HL.SW.v1.0.G013103, HL.SW.v1.0.G013108, HL.SW.v1.0.G013114, HL.SW.v1.0.G013127, HL.SW.v1.0.G013129, HL.SW.v1.0.G013130, HL.SW.v1.0.G013143, HL.SW.v1.0.G013144, HL.SW.v1.0.G013153, HL.SW.v1.0.G013161, HL.SW.v1.0.G013162, HL.SW.v1.0.G013163, HL.SW.v1.0.G013164, HL.SW.v1.0.G013187, HL.SW.v1.0.G013200, HL.SW.v1.0.G013205, HL.SW.v1.0.G013213, HL.SW.v1.0.G013214, HL.SW.v1.0.G013215, HL.SW.v1.0.G013223,
HL.SW.v1.0.G013228, HL.SW.v1.0.G013236, HL.SW.v1.0.G013238, HL.SW.v1.0.G013242, HL.SW.v1.0.G013257, HL.SW.v1.0.G013259, HL.SW.v1.0.G013260, HL.SW.v1.0.G013273, HL.SW.v1.0.G013275, HL.SW.v1.0.G013285, HL.SW.v1.0.G013304, HL.SW.v1.0.G013305, HL.SW.v1.0.G013312, HL.SW.v1.0.G013324, HL.SW.v1.0.G013326, HL.SW.v1.0.G013338, HL.SW.v1.0.G013348, HL.SW.v1.0.G013373, HL.SW.v1.0.G013377, HL.SW.v1.0.G013378, HL.SW.v1.0.G013383, HL.SW.v1.0.G013393, HL.SW.v1.0.G013394, HL.SW.v1.0.G013395, HL.SW.v1.0.G013401,
HL.SW.v1.0.G013410, HL.SW.v1.0.G013436, HL.SW.v1.0.G013440, HL.SW.v1.0.G013453, HL.SW.v1.0.G013463, HL.SW.v1.0.G013475, HL.SW.v1.0.G013480, HL.SW.v1.0.G013481, HL.SW.v1.0.G013486, HL.SW.v1.0.G013489, HL.SW.v1.0.G013498, HL.SW.v1.0.G013504, HL.SW.v1.0.G013505, HL.SW.v1.0.G013506, HL.SW.v1.0.G013507, HL.SW.v1.0.G013510, HL.SW.v1.0.G013516, HL.SW.v1.0.G013522, HL.SW.v1.0.G013525, HL.SW.v1.0.G013529, HL.SW.v1.0.G013536, HL.SW.v1.0.G013538, HL.SW.v1.0.G013545, HL.SW.v1.0.G013546, HL.SW.v1.0.G013571,
HL.SW.v1.0.G013576, HL.SW.v1.0.G013582, HL.SW.v1.0.G013584, HL.SW.v1.0.G013592, HL.SW.v1.0.G013593, HL.SW.v1.0.G013594, HL.SW.v1.0.G013595, HL.SW.v1.0.G013608, HL.SW.v1.0.G013638, HL.SW.v1.0.G013652, HL.SW.v1.0.G013653, HL.SW.v1.0.G013657, HL.SW.v1.0.G013659, HL.SW.v1.0.G013670, HL.SW.v1.0.G013677, HL.SW.v1.0.G013690, HL.SW.v1.0.G013717, HL.SW.v1.0.G013722, HL.SW.v1.0.G013723, HL.SW.v1.0.G013738, HL.SW.v1.0.G013754, HL.SW.v1.0.G013755, HL.SW.v1.0.G013797, HL.SW.v1.0.G013798, HL.SW.v1.0.G013802,
HL.SW.v1.0.G013810, HL.SW.v1.0.G013814, HL.SW.v1.0.G013826, HL.SW.v1.0.G013830, HL.SW.v1.0.G013836, HL.SW.v1.0.G013874, HL.SW.v1.0.G013876, HL.SW.v1.0.G013881, HL.SW.v1.0.G013887, HL.SW.v1.0.G013889, HL.SW.v1.0.G013905, HL.SW.v1.0.G013913, HL.SW.v1.0.G013928, HL.SW.v1.0.G013934, HL.SW.v1.0.G013941, HL.SW.v1.0.G013946, HL.SW.v1.0.G013947, HL.SW.v1.0.G013974, HL.SW.v1.0.G013975, HL.SW.v1.0.G013976, HL.SW.v1.0.G013977, HL.SW.v1.0.G013984, HL.SW.v1.0.G013985, HL.SW.v1.0.G013986, HL.SW.v1.0.G013997,
HL.SW.v1.0.G014007, HL.SW.v1.0.G014016, HL.SW.v1.0.G014018, HL.SW.v1.0.G014027, HL.SW.v1.0.G014038, HL.SW.v1.0.G014041, HL.SW.v1.0.G014042, HL.SW.v1.0.G014048, HL.SW.v1.0.G014051, HL.SW.v1.0.G014059, HL.SW.v1.0.G014064, HL.SW.v1.0.G014065, HL.SW.v1.0.G014066, HL.SW.v1.0.G014068, HL.SW.v1.0.G014073, HL.SW.v1.0.G014080, HL.SW.v1.0.G014086, HL.SW.v1.0.G014102, HL.SW.v1.0.G014106, HL.SW.v1.0.G014112, HL.SW.v1.0.G014127, HL.SW.v1.0.G014129, HL.SW.v1.0.G014145, HL.SW.v1.0.G014146, HL.SW.v1.0.G014159,
HL.SW.v1.0.G014163, HL.SW.v1.0.G014176, HL.SW.v1.0.G014189, HL.SW.v1.0.G014194, HL.SW.v1.0.G014201, HL.SW.v1.0.G014209, HL.SW.v1.0.G014229, HL.SW.v1.0.G014235, HL.SW.v1.0.G014238, HL.SW.v1.0.G014249, HL.SW.v1.0.G014253, HL.SW.v1.0.G014256, HL.SW.v1.0.G014257, HL.SW.v1.0.G014259, HL.SW.v1.0.G014262, HL.SW.v1.0.G014265, HL.SW.v1.0.G014277, HL.SW.v1.0.G014278, HL.SW.v1.0.G014290, HL.SW.v1.0.G014301, HL.SW.v1.0.G014320, HL.SW.v1.0.G014322, HL.SW.v1.0.G014323, HL.SW.v1.0.G014343, HL.SW.v1.0.G014352,
HL.SW.v1.0.G014361, HL.SW.v1.0.G014368, HL.SW.v1.0.G014369, HL.SW.v1.0.G014373, HL.SW.v1.0.G014375, HL.SW.v1.0.G014377, HL.SW.v1.0.G014388, HL.SW.v1.0.G014395, HL.SW.v1.0.G014403, HL.SW.v1.0.G014408, HL.SW.v1.0.G014410, HL.SW.v1.0.G014411, HL.SW.v1.0.G014415, HL.SW.v1.0.G014420, HL.SW.v1.0.G014428, HL.SW.v1.0.G014435, HL.SW.v1.0.G014448, HL.SW.v1.0.G014460, HL.SW.v1.0.G014470, HL.SW.v1.0.G014473, HL.SW.v1.0.G014475, HL.SW.v1.0.G014476, HL.SW.v1.0.G014485, HL.SW.v1.0.G014497, HL.SW.v1.0.G014504,
HL.SW.v1.0.G014507, HL.SW.v1.0.G014508, HL.SW.v1.0.G014511, HL.SW.v1.0.G014519, HL.SW.v1.0.G014521, HL.SW.v1.0.G014522, HL.SW.v1.0.G014530, HL.SW.v1.0.G014537, HL.SW.v1.0.G014548, HL.SW.v1.0.G014551, HL.SW.v1.0.G014582, HL.SW.v1.0.G014583, HL.SW.v1.0.G014588, HL.SW.v1.0.G014592, HL.SW.v1.0.G014600, HL.SW.v1.0.G014601, HL.SW.v1.0.G014626, HL.SW.v1.0.G014633, HL.SW.v1.0.G014658, HL.SW.v1.0.G014664, HL.SW.v1.0.G014670, HL.SW.v1.0.G014673, HL.SW.v1.0.G014679, HL.SW.v1.0.G014684, HL.SW.v1.0.G014701,
HL.SW.v1.0.G014706, HL.SW.v1.0.G014707, HL.SW.v1.0.G014709, HL.SW.v1.0.G014713, HL.SW.v1.0.G014721, HL.SW.v1.0.G014733, HL.SW.v1.0.G014737, HL.SW.v1.0.G014739, HL.SW.v1.0.G014740, HL.SW.v1.0.G014745, HL.SW.v1.0.G014755, HL.SW.v1.0.G014762, HL.SW.v1.0.G014774, HL.SW.v1.0.G014783, HL.SW.v1.0.G014787, HL.SW.v1.0.G014789, HL.SW.v1.0.G014798, HL.SW.v1.0.G014809, HL.SW.v1.0.G014810, HL.SW.v1.0.G014820, HL.SW.v1.0.G014823, HL.SW.v1.0.G014847, HL.SW.v1.0.G014854, HL.SW.v1.0.G014859, HL.SW.v1.0.G014862,
HL.SW.v1.0.G014867, HL.SW.v1.0.G014869, HL.SW.v1.0.G014900, HL.SW.v1.0.G014904, HL.SW.v1.0.G014908, HL.SW.v1.0.G014913, HL.SW.v1.0.G014916, HL.SW.v1.0.G014922, HL.SW.v1.0.G014941, HL.SW.v1.0.G014944, HL.SW.v1.0.G014959, HL.SW.v1.0.G014968, HL.SW.v1.0.G014984, HL.SW.v1.0.G014985, HL.SW.v1.0.G014988, HL.SW.v1.0.G014991, HL.SW.v1.0.G014996, HL.SW.v1.0.G014999, HL.SW.v1.0.G015009, HL.SW.v1.0.G015010, HL.SW.v1.0.G015014, HL.SW.v1.0.G015016, HL.SW.v1.0.G015022, HL.SW.v1.0.G015027, HL.SW.v1.0.G015043,
HL.SW.v1.0.G015044, HL.SW.v1.0.G015047, HL.SW.v1.0.G015059, HL.SW.v1.0.G015063, HL.SW.v1.0.G015065, HL.SW.v1.0.G015066, HL.SW.v1.0.G015072, HL.SW.v1.0.G015078, HL.SW.v1.0.G015082, HL.SW.v1.0.G015102, HL.SW.v1.0.G015112, HL.SW.v1.0.G015137, HL.SW.v1.0.G015139, HL.SW.v1.0.G015140, HL.SW.v1.0.G015145, HL.SW.v1.0.G015151, HL.SW.v1.0.G015155, HL.SW.v1.0.G015165, HL.SW.v1.0.G015167, HL.SW.v1.0.G015174, HL.SW.v1.0.G015180, HL.SW.v1.0.G015183, HL.SW.v1.0.G015184, HL.SW.v1.0.G015186, HL.SW.v1.0.G015200,
HL.SW.v1.0.G015201, HL.SW.v1.0.G015221, HL.SW.v1.0.G015224, HL.SW.v1.0.G015235, HL.SW.v1.0.G015247, HL.SW.v1.0.G015260, HL.SW.v1.0.G015274, HL.SW.v1.0.G015279, HL.SW.v1.0.G015287, HL.SW.v1.0.G015293, HL.SW.v1.0.G015294, HL.SW.v1.0.G015295, HL.SW.v1.0.G015298, HL.SW.v1.0.G015312, HL.SW.v1.0.G015315, HL.SW.v1.0.G015326, HL.SW.v1.0.G015330, HL.SW.v1.0.G015331, HL.SW.v1.0.G015332, HL.SW.v1.0.G015335, HL.SW.v1.0.G015344, HL.SW.v1.0.G015347, HL.SW.v1.0.G015356, HL.SW.v1.0.G015358, HL.SW.v1.0.G015365,
HL.SW.v1.0.G015378, HL.SW.v1.0.G015382, HL.SW.v1.0.G015402, HL.SW.v1.0.G015404, HL.SW.v1.0.G015407, HL.SW.v1.0.G015419, HL.SW.v1.0.G015427, HL.SW.v1.0.G015431, HL.SW.v1.0.G015432, HL.SW.v1.0.G015434, HL.SW.v1.0.G015437, HL.SW.v1.0.G015439, HL.SW.v1.0.G015448, HL.SW.v1.0.G015449, HL.SW.v1.0.G015470, HL.SW.v1.0.G015472, HL.SW.v1.0.G015478, HL.SW.v1.0.G015480, HL.SW.v1.0.G015483, HL.SW.v1.0.G015494, HL.SW.v1.0.G015499, HL.SW.v1.0.G015503, HL.SW.v1.0.G015504, HL.SW.v1.0.G015506, HL.SW.v1.0.G015509,
HL.SW.v1.0.G015511, HL.SW.v1.0.G015513, HL.SW.v1.0.G015516, HL.SW.v1.0.G015527, HL.SW.v1.0.G015531, HL.SW.v1.0.G015535, HL.SW.v1.0.G015571, HL.SW.v1.0.G015576, HL.SW.v1.0.G015579, HL.SW.v1.0.G015609, HL.SW.v1.0.G015614, HL.SW.v1.0.G015615, HL.SW.v1.0.G015616, HL.SW.v1.0.G015617, HL.SW.v1.0.G015623, HL.SW.v1.0.G015626, HL.SW.v1.0.G015627, HL.SW.v1.0.G015628, HL.SW.v1.0.G015629, HL.SW.v1.0.G015634, HL.SW.v1.0.G015659, HL.SW.v1.0.G015660, HL.SW.v1.0.G015671, HL.SW.v1.0.G015674, HL.SW.v1.0.G015678,
HL.SW.v1.0.G015718, HL.SW.v1.0.G015721, HL.SW.v1.0.G015746, HL.SW.v1.0.G015758, HL.SW.v1.0.G015764, HL.SW.v1.0.G015770, HL.SW.v1.0.G015771, HL.SW.v1.0.G015782, HL.SW.v1.0.G015783, HL.SW.v1.0.G015785, HL.SW.v1.0.G015788, HL.SW.v1.0.G015806, HL.SW.v1.0.G015826, HL.SW.v1.0.G015830, HL.SW.v1.0.G015840, HL.SW.v1.0.G015843, HL.SW.v1.0.G015856, HL.SW.v1.0.G015865, HL.SW.v1.0.G015866, HL.SW.v1.0.G015892, HL.SW.v1.0.G015907, HL.SW.v1.0.G015913, HL.SW.v1.0.G015914, HL.SW.v1.0.G015916, HL.SW.v1.0.G015922,
HL.SW.v1.0.G015926, HL.SW.v1.0.G015938, HL.SW.v1.0.G015962, HL.SW.v1.0.G015966, HL.SW.v1.0.G015981, HL.SW.v1.0.G015989, HL.SW.v1.0.G015995, HL.SW.v1.0.G016004, HL.SW.v1.0.G016005, HL.SW.v1.0.G016006, HL.SW.v1.0.G016026, HL.SW.v1.0.G016035, HL.SW.v1.0.G016051, HL.SW.v1.0.G016071, HL.SW.v1.0.G016108, HL.SW.v1.0.G016128, HL.SW.v1.0.G016140, HL.SW.v1.0.G016167, HL.SW.v1.0.G016178, HL.SW.v1.0.G016184, HL.SW.v1.0.G016187, HL.SW.v1.0.G016212, HL.SW.v1.0.G016216, HL.SW.v1.0.G016222, HL.SW.v1.0.G016230,
HL.SW.v1.0.G016240, HL.SW.v1.0.G016256, HL.SW.v1.0.G016258, HL.SW.v1.0.G016283, HL.SW.v1.0.G016295, HL.SW.v1.0.G016305, HL.SW.v1.0.G016314, HL.SW.v1.0.G016316, HL.SW.v1.0.G016319, HL.SW.v1.0.G016323, HL.SW.v1.0.G016331, HL.SW.v1.0.G016345, HL.SW.v1.0.G016371, HL.SW.v1.0.G016376, HL.SW.v1.0.G016378, HL.SW.v1.0.G016379, HL.SW.v1.0.G016391, HL.SW.v1.0.G016393, HL.SW.v1.0.G016398, HL.SW.v1.0.G016418, HL.SW.v1.0.G016419, HL.SW.v1.0.G016422, HL.SW.v1.0.G016423, HL.SW.v1.0.G016439, HL.SW.v1.0.G016462,
HL.SW.v1.0.G016473, HL.SW.v1.0.G016479, HL.SW.v1.0.G016481, HL.SW.v1.0.G016486, HL.SW.v1.0.G016487, HL.SW.v1.0.G016495, HL.SW.v1.0.G016496, HL.SW.v1.0.G016497, HL.SW.v1.0.G016500, HL.SW.v1.0.G016502, HL.SW.v1.0.G016515, HL.SW.v1.0.G016517, HL.SW.v1.0.G016518, HL.SW.v1.0.G016525, HL.SW.v1.0.G016527, HL.SW.v1.0.G016536, HL.SW.v1.0.G016539, HL.SW.v1.0.G016542, HL.SW.v1.0.G016546, HL.SW.v1.0.G016562, HL.SW.v1.0.G016565, HL.SW.v1.0.G016570, HL.SW.v1.0.G016577, HL.SW.v1.0.G016583, HL.SW.v1.0.G016600,
HL.SW.v1.0.G016606, HL.SW.v1.0.G016617, HL.SW.v1.0.G016622, HL.SW.v1.0.G016623, HL.SW.v1.0.G016624, HL.SW.v1.0.G016625, HL.SW.v1.0.G016626, HL.SW.v1.0.G016637, HL.SW.v1.0.G016638, HL.SW.v1.0.G016641, HL.SW.v1.0.G016658, HL.SW.v1.0.G016659, HL.SW.v1.0.G016661, HL.SW.v1.0.G016679, HL.SW.v1.0.G016680, HL.SW.v1.0.G016682, HL.SW.v1.0.G016692, HL.SW.v1.0.G016695, HL.SW.v1.0.G016696, HL.SW.v1.0.G016700, HL.SW.v1.0.G016703, HL.SW.v1.0.G016705, HL.SW.v1.0.G016712, HL.SW.v1.0.G016723, HL.SW.v1.0.G016726,
HL.SW.v1.0.G016734, HL.SW.v1.0.G016736, HL.SW.v1.0.G016740, HL.SW.v1.0.G016748, HL.SW.v1.0.G016773, HL.SW.v1.0.G016774, HL.SW.v1.0.G016779, HL.SW.v1.0.G016781, HL.SW.v1.0.G016794, HL.SW.v1.0.G016818, HL.SW.v1.0.G016823, HL.SW.v1.0.G016849, HL.SW.v1.0.G016850, HL.SW.v1.0.G016856, HL.SW.v1.0.G016858, HL.SW.v1.0.G016859, HL.SW.v1.0.G016860, HL.SW.v1.0.G016875, HL.SW.v1.0.G016876, HL.SW.v1.0.G016881, HL.SW.v1.0.G016883, HL.SW.v1.0.G016887, HL.SW.v1.0.G016888, HL.SW.v1.0.G016895, HL.SW.v1.0.G016909,
HL.SW.v1.0.G016928, HL.SW.v1.0.G016929, HL.SW.v1.0.G016931, HL.SW.v1.0.G016940, HL.SW.v1.0.G016947, HL.SW.v1.0.G016948, HL.SW.v1.0.G016950, HL.SW.v1.0.G016958, HL.SW.v1.0.G016968, HL.SW.v1.0.G016973, HL.SW.v1.0.G016979, HL.SW.v1.0.G016984, HL.SW.v1.0.G016990, HL.SW.v1.0.G016993, HL.SW.v1.0.G017002, HL.SW.v1.0.G017003, HL.SW.v1.0.G017031, HL.SW.v1.0.G017039, HL.SW.v1.0.G017063, HL.SW.v1.0.G017077, HL.SW.v1.0.G017078, HL.SW.v1.0.G017084, HL.SW.v1.0.G017086, HL.SW.v1.0.G017087, HL.SW.v1.0.G017088,
HL.SW.v1.0.G017099, HL.SW.v1.0.G017103, HL.SW.v1.0.G017112, HL.SW.v1.0.G017113, HL.SW.v1.0.G017116, HL.SW.v1.0.G017125, HL.SW.v1.0.G017126, HL.SW.v1.0.G017140, HL.SW.v1.0.G017155, HL.SW.v1.0.G017167, HL.SW.v1.0.G017171, HL.SW.v1.0.G017173, HL.SW.v1.0.G017189, HL.SW.v1.0.G017191, HL.SW.v1.0.G017192, HL.SW.v1.0.G017200, HL.SW.v1.0.G017201, HL.SW.v1.0.G017203, HL.SW.v1.0.G017207, HL.SW.v1.0.G017224, HL.SW.v1.0.G017232, HL.SW.v1.0.G017255, HL.SW.v1.0.G017258, HL.SW.v1.0.G017270, HL.SW.v1.0.G017274,
HL.SW.v1.0.G017277, HL.SW.v1.0.G017285, HL.SW.v1.0.G017287, HL.SW.v1.0.G017293, HL.SW.v1.0.G017294, HL.SW.v1.0.G017295, HL.SW.v1.0.G017298, HL.SW.v1.0.G017302, HL.SW.v1.0.G017305, HL.SW.v1.0.G017318, HL.SW.v1.0.G017322, HL.SW.v1.0.G017328, HL.SW.v1.0.G017339, HL.SW.v1.0.G017347, HL.SW.v1.0.G017348, HL.SW.v1.0.G017353, HL.SW.v1.0.G017357, HL.SW.v1.0.G017360, HL.SW.v1.0.G017376, HL.SW.v1.0.G017390, HL.SW.v1.0.G017393, HL.SW.v1.0.G017410, HL.SW.v1.0.G017412, HL.SW.v1.0.G017417, HL.SW.v1.0.G017418,
HL.SW.v1.0.G017429, HL.SW.v1.0.G017430, HL.SW.v1.0.G017435, HL.SW.v1.0.G017443, HL.SW.v1.0.G017446, HL.SW.v1.0.G017451, HL.SW.v1.0.G017461, HL.SW.v1.0.G017465, HL.SW.v1.0.G017466, HL.SW.v1.0.G017482, HL.SW.v1.0.G017487, HL.SW.v1.0.G017504, HL.SW.v1.0.G017508, HL.SW.v1.0.G017516, HL.SW.v1.0.G017517, HL.SW.v1.0.G017538, HL.SW.v1.0.G017540, HL.SW.v1.0.G017545, HL.SW.v1.0.G017554, HL.SW.v1.0.G017561, HL.SW.v1.0.G017565, HL.SW.v1.0.G017566, HL.SW.v1.0.G017569, HL.SW.v1.0.G017576, HL.SW.v1.0.G017580,
HL.SW.v1.0.G017587, HL.SW.v1.0.G017597, HL.SW.v1.0.G017604, HL.SW.v1.0.G017611, HL.SW.v1.0.G017615, HL.SW.v1.0.G017620, HL.SW.v1.0.G017631, HL.SW.v1.0.G017635, HL.SW.v1.0.G017638, HL.SW.v1.0.G017639, HL.SW.v1.0.G017640, HL.SW.v1.0.G017642, HL.SW.v1.0.G017651, HL.SW.v1.0.G017658, HL.SW.v1.0.G017659, HL.SW.v1.0.G017660, HL.SW.v1.0.G017662, HL.SW.v1.0.G017664, HL.SW.v1.0.G017665, HL.SW.v1.0.G017669, HL.SW.v1.0.G017690, HL.SW.v1.0.G017702, HL.SW.v1.0.G017705, HL.SW.v1.0.G017711, HL.SW.v1.0.G017737,
HL.SW.v1.0.G017753, HL.SW.v1.0.G017768, HL.SW.v1.0.G017772, HL.SW.v1.0.G017776, HL.SW.v1.0.G017778, HL.SW.v1.0.G017800, HL.SW.v1.0.G017824, HL.SW.v1.0.G017832, HL.SW.v1.0.G017838, HL.SW.v1.0.G017848, HL.SW.v1.0.G017852, HL.SW.v1.0.G017876, HL.SW.v1.0.G017877, HL.SW.v1.0.G017879, HL.SW.v1.0.G017884, HL.SW.v1.0.G017890, HL.SW.v1.0.G017917, HL.SW.v1.0.G017923, HL.SW.v1.0.G017929, HL.SW.v1.0.G017930, HL.SW.v1.0.G017937, HL.SW.v1.0.G017940, HL.SW.v1.0.G017950, HL.SW.v1.0.G017956, HL.SW.v1.0.G017977,
HL.SW.v1.0.G017992, HL.SW.v1.0.G017994, HL.SW.v1.0.G018016, HL.SW.v1.0.G018019, HL.SW.v1.0.G018020, HL.SW.v1.0.G018023, HL.SW.v1.0.G018034, HL.SW.v1.0.G018042, HL.SW.v1.0.G018045, HL.SW.v1.0.G018053, HL.SW.v1.0.G018055, HL.SW.v1.0.G018064, HL.SW.v1.0.G018067, HL.SW.v1.0.G018073, HL.SW.v1.0.G018076, HL.SW.v1.0.G018088, HL.SW.v1.0.G018097, HL.SW.v1.0.G018100, HL.SW.v1.0.G018109, HL.SW.v1.0.G018114, HL.SW.v1.0.G018116, HL.SW.v1.0.G018128, HL.SW.v1.0.G018130, HL.SW.v1.0.G018138, HL.SW.v1.0.G018141,
HL.SW.v1.0.G018151, HL.SW.v1.0.G018153, HL.SW.v1.0.G018160, HL.SW.v1.0.G018161, HL.SW.v1.0.G018193, HL.SW.v1.0.G018200, HL.SW.v1.0.G018214, HL.SW.v1.0.G018223, HL.SW.v1.0.G018232, HL.SW.v1.0.G018234, HL.SW.v1.0.G018239, HL.SW.v1.0.G018246, HL.SW.v1.0.G018250, HL.SW.v1.0.G018267, HL.SW.v1.0.G018270, HL.SW.v1.0.G018273, HL.SW.v1.0.G018308, HL.SW.v1.0.G018309, HL.SW.v1.0.G018311, HL.SW.v1.0.G018312, HL.SW.v1.0.G018320, HL.SW.v1.0.G018323, HL.SW.v1.0.G018327, HL.SW.v1.0.G018353, HL.SW.v1.0.G018358,
HL.SW.v1.0.G018360, HL.SW.v1.0.G018362, HL.SW.v1.0.G018375, HL.SW.v1.0.G018381, HL.SW.v1.0.G018389, HL.SW.v1.0.G018393, HL.SW.v1.0.G018395, HL.SW.v1.0.G018400, HL.SW.v1.0.G018404, HL.SW.v1.0.G018405, HL.SW.v1.0.G018411, HL.SW.v1.0.G018414, HL.SW.v1.0.G018415, HL.SW.v1.0.G018433, HL.SW.v1.0.G018439, HL.SW.v1.0.G018440, HL.SW.v1.0.G018443, HL.SW.v1.0.G018446, HL.SW.v1.0.G018449, HL.SW.v1.0.G018451, HL.SW.v1.0.G018462, HL.SW.v1.0.G018466, HL.SW.v1.0.G018479, HL.SW.v1.0.G018489, HL.SW.v1.0.G018498,
HL.SW.v1.0.G018499, HL.SW.v1.0.G018506, HL.SW.v1.0.G018519, HL.SW.v1.0.G018527, HL.SW.v1.0.G018533, HL.SW.v1.0.G018537, HL.SW.v1.0.G018557, HL.SW.v1.0.G018560, HL.SW.v1.0.G018562, HL.SW.v1.0.G018583, HL.SW.v1.0.G018587, HL.SW.v1.0.G018592, HL.SW.v1.0.G018602, HL.SW.v1.0.G018603, HL.SW.v1.0.G018612, HL.SW.v1.0.G018651, HL.SW.v1.0.G018653, HL.SW.v1.0.G018659, HL.SW.v1.0.G018661, HL.SW.v1.0.G018665, HL.SW.v1.0.G018677, HL.SW.v1.0.G018679, HL.SW.v1.0.G018681, HL.SW.v1.0.G018690, HL.SW.v1.0.G018699,
HL.SW.v1.0.G018702, HL.SW.v1.0.G018703, HL.SW.v1.0.G018706, HL.SW.v1.0.G018710, HL.SW.v1.0.G018713, HL.SW.v1.0.G018714, HL.SW.v1.0.G018719, HL.SW.v1.0.G018721, HL.SW.v1.0.G018729, HL.SW.v1.0.G018734, HL.SW.v1.0.G018735, HL.SW.v1.0.G018736, HL.SW.v1.0.G018744, HL.SW.v1.0.G018745, HL.SW.v1.0.G018762, HL.SW.v1.0.G018763, HL.SW.v1.0.G018778, HL.SW.v1.0.G018797, HL.SW.v1.0.G018804, HL.SW.v1.0.G018816, HL.SW.v1.0.G018817, HL.SW.v1.0.G018820, HL.SW.v1.0.G018821, HL.SW.v1.0.G018822, HL.SW.v1.0.G018823
